D-alanine biosynthesis in Geodermatophilus pulveris

Class: Amino-acid biosynthesis. Proteins placed by automatic annotation (unreviewed entries).

Sub-pathway: D-alanine from L-alanine
Step 1 of 1: alanine racemase (EC 5.1.1.1). Genes: SAMN06893096_101223 (A0A239ATR4)
  L-alanine = D-alanine [RHEA:20249]
